A KEGG organism pathway
Organism: Chlamydia caviae (Prokaryotes > Bacteria > Chlamydiota > Chlamydia)
Derived from the reference map by orthology, which does not show that the pathway is active here.

[Reaction sequence 1 (genes listed for only part of it)]
1. UDP-N-acetyl-alpha-D-glucosamine => UDP-3-O-(3-hydroxytetradecanoyl)-N-acetylglucosamine. (3R)-3-Hydroxytetradecanoyl-[acyl-carrier protein] + UDP-N-acetyl-alpha-D-glucosamine <=> Acyl-carrier protein + UDP-3-O-(3-hydroxytetradecanoyl)-N-acetylglucosamine (R04567, EC 2.3.1.129). Catalysed by UDP-N-acetylglucosamine acyltransferase: lpxA (CCA_00090).
2. UDP-3-O-(3-hydroxytetradecanoyl)-N-acetylglucosamine => UDP-3-O-(3-hydroxytetradecanoyl)-D-glucosamine. UDP-3-O-(3-hydroxytetradecanoyl)-N-acetylglucosamine + H2O <=> UDP-3-O-(3-hydroxytetradecanoyl)-D-glucosamine + Acetate (R04587, EC 3.5.1.108). Catalysed by UDP-3-O-[3-hydroxymyristoyl] N-acetylglucosamine deacetylase: lpxC (CCA_00088).
3. UDP-3-O-(3-hydroxytetradecanoyl)-D-glucosamine => UDP-2,3-bis(3-hydroxytetradecanoyl)glucosamine. UDP-3-O-(3-hydroxytetradecanoyl)-D-glucosamine + (3R)-3-Hydroxytetradecanoyl-[acyl-carrier protein] <=> UDP-2,3-bis(3-hydroxytetradecanoyl)glucosamine + Acyl-carrier protein (R04550, EC 2.3.1.191). Catalysed by UDP-3-O-[3-hydroxymyristoyl] glucosamine N-acyltransferase: lpxD (CCA_00480).
4. UDP-2,3-bis(3-hydroxytetradecanoyl)glucosamine => Lipid X. Reaction R04549. No gene is listed for this step.
5. UDP-2,3-bis(3-hydroxytetradecanoyl)glucosamine + Lipid X => Lipid A disaccharide. UDP-2,3-bis(3-hydroxytetradecanoyl)glucosamine + Lipid X <=> UDP + Lipid A disaccharide (R04606, EC 2.4.1.182). Catalysed by lipid-A-disaccharide synthase: lpxB (CCA_00792).
6. Lipid A disaccharide => 2,3,2'3'-Tetrakis(3-hydroxytetradecanoyl)-D-glucosaminyl-1,6-beta-D-glucosamine 1,4'-bisphosphate. ATP + Lipid A disaccharide <=> ADP + 2,3,2'3'-Tetrakis(3-hydroxytetradecanoyl)-D-glucosaminyl-1,6-beta-D-glucosamine 1,4'-bisphosphate (R04657, EC 2.7.1.130). Catalysed by tetraacyldisaccharide 4'-kinase: lpxK (CCA_00216).
7. 2,3,2'3'-Tetrakis(3-hydroxytetradecanoyl)-D-glucosaminyl-1,6-beta-D-glucosamine 1,4'-bisphosphate => 3-Deoxy-D-manno-octulosonyl-lipid IV(A). 2,3,2'3'-Tetrakis(3-hydroxytetradecanoyl)-D-glucosaminyl-1,6-beta-D-glucosamine 1,4'-bisphosphate + CMP-3-deoxy-D-manno-octulosonate <=> 3-Deoxy-D-manno-octulosonyl-lipid IV(A) + CMP (R04658, EC 2.4.99.12). Catalysed by 3-deoxy-D-manno-octulosonic-acid transferase: kdtA (CCA_00611).
8. 3-Deoxy-D-manno-octulosonyl-lipid IV(A) => KDO2-lipid IVA. 3-Deoxy-D-manno-octulosonyl-lipid IV(A) + CMP-3-deoxy-D-manno-octulosonate <=> KDO2-lipid IVA + CMP (R05074, EC 2.4.99.13). Catalysed by 3-deoxy-D-manno-octulosonic-acid transferase: kdtA.
9. KDO2-lipid IVA => Lauroyl-KDO2-lipid IV(A). Dodecanoyl-[acyl-carrier protein] + KDO2-lipid IVA <=> Lauroyl-KDO2-lipid IV(A) + Acyl-carrier protein (R05146, EC 2.3.1.241). Catalysed by Kdo2-lipid IVA lauroyltransferase/acyltransferase: CCA_00673.
10. Lauroyl-KDO2-lipid IV(A) => KDO2-lipid A. Reaction R05075. No gene is listed for this step.

[Further reactions]
* Octadecanoyl-[acyl-carrier protein] + H. pylori KDO2-lipid IVA <=> Stearoyl-KDO2-lipid IVA + Acyl-carrier protein (R12193, EC 2.3.1.-). Catalysed by Kdo2-lipid IVA lauroyltransferase/acyltransferase: CCA_00673.
* 3-Deoxy-D-manno-octulosonyl-lipid IV(A) + CMP-3-deoxy-D-manno-octulosonate <=> Di[3-deoxy-D-manno-octulosonyl]-lipid IV(A) + CMP (R06285, EC 2.4.99.13). Catalysed by 3-deoxy-D-manno-octulosonic-acid transferase: kdtA.

This pathway is Lipopolysaccharide biosynthesis - Chlamydia caviae.
KEGG pathway cca00540
Class: Metabolism > Glycan biosynthesis and metabolism
